Photosynthesis > photophosphorylation > photosystem II > LHC-II complex > component LHCb6
Vanilla planifolia, MapMan bin assignment (PLAZA 5.0)

Identifier: 1.1.1.1.4
Parent bin: Photosynthesis > photophosphorylation > photosystem II > LHC-II complex

Genes assigned to this bin (1):
- HPP92_002333
